Molybdopterin biosynthesis in Methanolobus zinderi DSM 21339

Genome GCF_013388255.1 (Euryarchaeota); 11 of 12 orthologous groups present.

- ModA, ABC-type molybdate transport system, periplasmic component (COG0725): HWN40_RS00125 (WP_176963857.1, 267 aa)
- ModB, ABC-type molybdate transport system, permease component (COG4149): HWN40_RS00130 (WP_176963858.1, 222 aa)
- MoaA, GTP 3',8-cyclase MoaA (COG2896; EC 4.1.99.22): HWN40_RS10665 (WP_176965713.1, 311 aa)
  GTP + AH2 + S-adenosyl-L-methionine = (8S)-3',8-cyclo-7,8-dihydroguanosine 5'-triphosphate + 5'-deoxyadenosine + L-methionine + A + H(+)
- MoaC, Molybdenum cofactor biosynthesis enzyme MoaC (COG0315; EC 4.6.1.17): HWN40_RS00565 (WP_176963937.1, 158 aa)
  (8S)-3',8-cyclo-7,8-dihydroguanosine 5'-triphosphate = cyclic pyranopterin phosphate + diphosphate
- MoaE, Molybdopterin synthase catalytic subunit MoaE (COG0314; EC 2.8.1.12): HWN40_RS08980 (WP_176965416.1, 278 aa)
  2 [molybdopterin-synthase sulfur-carrier protein]-C-terminal-Gly-aminoethanethioate + cyclic pyranopterin phosphate + H2O = molybdopterin + 2 [molybdopterin-synthase sulfur-carrier protein]-C-terminal Gly-Gly + 2 H(+)
- MoaD, Molybdopterin synthase sulfur carrier subunit MoaD (COG1977; EC 2.8.1.12): HWN40_RS06865 (WP_176965040.1, 91 aa), HWN40_RS12305 (WP_176966010.1, 93 aa)
  2 [molybdopterin-synthase sulfur-carrier protein]-C-terminal-Gly-aminoethanethioate + cyclic pyranopterin phosphate + H2O = molybdopterin + 2 [molybdopterin-synthase sulfur-carrier protein]-C-terminal Gly-Gly + 2 H(+)
- MobA, Molybdopterin-guanine dinucleotide biosynthesis protein A (COG0746; EC 2.7.7.77): HWN40_RS04385 (WP_176964604.1, 227 aa)
  Mo-molybdopterin + GTP + H(+) = Mo-molybdopterin guanine dinucleotide + diphosphate
- MobB, Molybdopterin-guanine dinucleotide biosynthesis adapter protein (COG1763): HWN40_RS08980 (WP_176965416.1, 278 aa)
- ThiF, Molybdopterin biosynthesis adenylyltransferase (COG0476; EC 2.7.7.80): HWN40_RS03380 (WP_176964434.1, 245 aa), HWN40_RS06855 (WP_176965038.1, 272 aa)
  [molybdopterin-synthase sulfur-carrier protein]-C-terminal Gly-Gly + ATP + H(+) = [molybdopterin-synthase sulfur-carrier protein]-C-terminal Gly-Gly-AMP + diphosphate
- MoeA, Molybdopterin Mo-transferase (COG0303; EC 2.10.1.1): HWN40_RS00205 (WP_176963872.1, 638 aa), HWN40_RS12300 (WP_176966009.1, 400 aa)
  adenylyl-molybdopterin + molybdate = Mo-molybdopterin + AMP + H(+)
- MoaB, Molybdopterin adenylyltransferase MoaB/MogA (COG0521; EC 2.7.7.75): HWN40_RS12260 (WP_176966003.1, 179 aa)
  molybdopterin + ATP + H(+) = adenylyl-molybdopterin + diphosphate
Not found in this genome: ModC (COG4148)
